Fatty acid elongation - Athene noctua (little owl)
KEGG pathway anoc00062
Organism: Athene noctua (little owl) (Eukaryotes > Animals > Birds > Strigiformes)
Derived from the reference map by orthology, which does not show that the pathway is active here.
Only part of this genome's gene assignments is listed here.
Class: Metabolism > Lipid metabolism

Fatty acid elongation in mitochondria (module M00085, complete in this genome)
(1) Acyl-CoA + Acetyl-CoA => 3-Oxoacyl-CoA. Acyl-CoA + Acetyl-CoA <=> CoA + 3-Oxoacyl-CoA (R00391, EC 2.3.1.16). Catalysed by acetyl-CoA acyltransferase 2: ACAA2 (141973238); acetyl-CoA acyltransferase: HADHB (141955662).
(2) 3-Oxoacyl-CoA <=> (3S)-3-Hydroxyacyl-CoA. (3S)-3-Hydroxyacyl-CoA + NAD+ <=> 3-Oxoacyl-CoA + NADH + H+ (R01778, EC 1.1.1.211, 1.1.1.35). Catalysed by 3-hydroxyacyl-CoA dehydrogenase: HADH (141960282); enoyl-CoA hydratase / long-chain 3-hydroxyacyl-CoA dehydrogenase: HADHA (141955637).
(3) (3S)-3-Hydroxyacyl-CoA <=> trans-2,3-Dehydroacyl-CoA. (3S)-3-Hydroxyacyl-CoA <=> trans-2,3-Dehydroacyl-CoA + H2O (R02685, EC 4.2.1.17). Catalysed by enoyl-CoA hydratase: ECHS1 (141968976); enoyl-CoA hydratase / long-chain 3-hydroxyacyl-CoA dehydrogenase: HADHA.
(4) trans-2,3-Dehydroacyl-CoA => Acyl-CoA. Acyl-CoA + NADP+ <=> trans-2,3-Dehydroacyl-CoA + NADPH + H+ (R07162, EC 1.3.1.38). Catalysed by mitochondrial enoyl-[acyl-carrier protein] reductase / trans-2-enoyl-CoA reductase: MECR (141969978).
(5) From the substrate of step 1: Butanoyl-CoA + Acetyl-CoA => 3-Oxohexanoyl-CoA. Acetyl-CoA + Butanoyl-CoA <=> CoA + 3-Oxohexanoyl-CoA (R01177, EC 2.3.1.16). Catalysed by acetyl-CoA acyltransferase 2: ACAA2; acetyl-CoA acyltransferase: HADHB.
(6) 3-Oxohexanoyl-CoA <=> (S)-Hydroxyhexanoyl-CoA. (S)-Hydroxyhexanoyl-CoA + NAD+ <=> 3-Oxohexanoyl-CoA + NADH + H+ (R04748, EC 1.1.1.211, 1.1.1.35). Catalysed by 3-hydroxyacyl-CoA dehydrogenase: HADH; enoyl-CoA hydratase / long-chain 3-hydroxyacyl-CoA dehydrogenase: HADHA.
(7) (S)-Hydroxyhexanoyl-CoA <=> trans-Hex-2-enoyl-CoA. (S)-Hydroxyhexanoyl-CoA <=> trans-Hex-2-enoyl-CoA + H2O (R04749, EC 4.2.1.17). Catalysed by enoyl-CoA hydratase: ECHS1; enoyl-CoA hydratase / long-chain 3-hydroxyacyl-CoA dehydrogenase: HADHA.
(8) trans-Hex-2-enoyl-CoA => Hexanoyl-CoA. trans-Hex-2-enoyl-CoA + NADPH + H+ <=> Hexanoyl-CoA + NADP+ (R06985, EC 1.3.1.38). Catalysed by mitochondrial enoyl-[acyl-carrier protein] reductase / trans-2-enoyl-CoA reductase: MECR.
(9) Hexanoyl-CoA + Acetyl-CoA => 3-Oxooctanoyl-CoA. Hexanoyl-CoA + Acetyl-CoA <=> CoA + 3-Oxooctanoyl-CoA (R04747, EC 2.3.1.16). Catalysed by acetyl-CoA acyltransferase 2: ACAA2; acetyl-CoA acyltransferase: HADHB.
(10) 3-Oxooctanoyl-CoA <=> (S)-3-Hydroxyoctanoyl-CoA. (S)-3-Hydroxyoctanoyl-CoA + NAD+ <=> 3-Oxooctanoyl-CoA + NADH + H+ (R04745, EC 1.1.1.211, 1.1.1.35). Catalysed by 3-hydroxyacyl-CoA dehydrogenase: HADH; enoyl-CoA hydratase / long-chain 3-hydroxyacyl-CoA dehydrogenase: HADHA.
(11) (S)-3-Hydroxyoctanoyl-CoA <=> trans-Oct-2-enoyl-CoA. (S)-3-Hydroxyoctanoyl-CoA <=> trans-Oct-2-enoyl-CoA + H2O (R04746, EC 4.2.1.17). Catalysed by enoyl-CoA hydratase: ECHS1; enoyl-CoA hydratase / long-chain 3-hydroxyacyl-CoA dehydrogenase: HADHA.
(12) trans-Oct-2-enoyl-CoA => Octanoyl-CoA. Octanoyl-CoA + NADP+ <=> trans-Oct-2-enoyl-CoA + NADPH + H+ (R03776, EC 1.3.1.38). Catalysed by mitochondrial enoyl-[acyl-carrier protein] reductase / trans-2-enoyl-CoA reductase: MECR.
(13) Octanoyl-CoA + Acetyl-CoA => 3-Oxodecanoyl-CoA. Octanoyl-CoA + Acetyl-CoA <=> CoA + 3-Oxodecanoyl-CoA (R03778, EC 2.3.1.16). Catalysed by acetyl-CoA acyltransferase 2: ACAA2; acetyl-CoA acyltransferase: HADHB.
(14) 3-Oxodecanoyl-CoA <=> (S)-Hydroxydecanoyl-CoA. (S)-Hydroxydecanoyl-CoA + NAD+ <=> 3-Oxodecanoyl-CoA + NADH + H+ (R04743, EC 1.1.1.211, 1.1.1.35). Catalysed by 3-hydroxyacyl-CoA dehydrogenase: HADH; enoyl-CoA hydratase / long-chain 3-hydroxyacyl-CoA dehydrogenase: HADHA.
(15) (S)-Hydroxydecanoyl-CoA <=> trans-Dec-2-enoyl-CoA. (S)-Hydroxydecanoyl-CoA <=> trans-Dec-2-enoyl-CoA + H2O (R04744, EC 4.2.1.17). Catalysed by enoyl-CoA hydratase: ECHS1; enoyl-CoA hydratase / long-chain 3-hydroxyacyl-CoA dehydrogenase: HADHA.
(16) trans-Dec-2-enoyl-CoA => Decanoyl-CoA. Decanoyl-CoA + NADP+ <=> trans-Dec-2-enoyl-CoA + NADPH + H+ (R04753, EC 1.3.1.38). Catalysed by mitochondrial enoyl-[acyl-carrier protein] reductase / trans-2-enoyl-CoA reductase: MECR.
(17) Decanoyl-CoA + Acetyl-CoA => 3-Oxododecanoyl-CoA. Decanoyl-CoA + Acetyl-CoA <=> CoA + 3-Oxododecanoyl-CoA (R04742, EC 2.3.1.16). Catalysed by acetyl-CoA acyltransferase 2: ACAA2; acetyl-CoA acyltransferase: HADHB.
(18) 3-Oxododecanoyl-CoA <=> (S)-3-Hydroxydodecanoyl-CoA. (S)-3-Hydroxydodecanoyl-CoA + NAD+ <=> 3-Oxododecanoyl-CoA + NADH + H+ (R04741, EC 1.1.1.211, 1.1.1.35). Catalysed by 3-hydroxyacyl-CoA dehydrogenase: HADH; enoyl-CoA hydratase / long-chain 3-hydroxyacyl-CoA dehydrogenase: HADHA.
(19) (S)-3-Hydroxydodecanoyl-CoA <=> 2-trans-Dodecenoyl-CoA. (S)-3-Hydroxydodecanoyl-CoA <=> 2-trans-Dodecenoyl-CoA + H2O (R04170, EC 4.2.1.17). Catalysed by enoyl-CoA hydratase: ECHS1; enoyl-CoA hydratase / long-chain 3-hydroxyacyl-CoA dehydrogenase: HADHA.
(20) 2-trans-Dodecenoyl-CoA => Lauroyl-CoA. Lauroyl-CoA + NADP+ <=> 2-trans-Dodecenoyl-CoA + NADPH + H+ (R03856, EC 1.3.1.38). Catalysed by mitochondrial enoyl-[acyl-carrier protein] reductase / trans-2-enoyl-CoA reductase: MECR.
(21) Lauroyl-CoA + Acetyl-CoA => 3-Oxotetradecanoyl-CoA. Lauroyl-CoA + Acetyl-CoA <=> CoA + 3-Oxotetradecanoyl-CoA (R03858, EC 2.3.1.16). Catalysed by acetyl-CoA acyltransferase 2: ACAA2; acetyl-CoA acyltransferase: HADHB.
(22) 3-Oxotetradecanoyl-CoA <=> (S)-3-Hydroxytetradecanoyl-CoA. (S)-3-Hydroxytetradecanoyl-CoA + NAD+ <=> 3-Oxotetradecanoyl-CoA + NADH (R04739, EC 1.1.1.211, 1.1.1.35). Catalysed by 3-hydroxyacyl-CoA dehydrogenase: HADH; enoyl-CoA hydratase / long-chain 3-hydroxyacyl-CoA dehydrogenase: HADHA.
(23) (S)-3-Hydroxytetradecanoyl-CoA <=> trans-Tetradec-2-enoyl-CoA. (S)-3-Hydroxytetradecanoyl-CoA <=> trans-Tetradec-2-enoyl-CoA + H2O (R04740, EC 4.2.1.17). Catalysed by enoyl-CoA hydratase: ECHS1; enoyl-CoA hydratase / long-chain 3-hydroxyacyl-CoA dehydrogenase: HADHA.
(24) trans-Tetradec-2-enoyl-CoA => Tetradecanoyl-CoA. Tetradecanoyl-CoA + NADP+ <=> trans-Tetradec-2-enoyl-CoA + NADPH + H+ (R03989, EC 1.3.1.38). Catalysed by mitochondrial enoyl-[acyl-carrier protein] reductase / trans-2-enoyl-CoA reductase: MECR.
(25) Tetradecanoyl-CoA + Acetyl-CoA => 3-Oxopalmitoyl-CoA. Tetradecanoyl-CoA + Acetyl-CoA <=> CoA + 3-Oxopalmitoyl-CoA (R03991, EC 2.3.1.16). Catalysed by acetyl-CoA acyltransferase 2: ACAA2; acetyl-CoA acyltransferase: HADHB.
(26) 3-Oxopalmitoyl-CoA <=> (S)-3-Hydroxyhexadecanoyl-CoA. (S)-3-Hydroxyhexadecanoyl-CoA + NAD+ <=> 3-Oxopalmitoyl-CoA + NADH + H+ (R04737, EC 1.1.1.211, 1.1.1.35). Catalysed by 3-hydroxyacyl-CoA dehydrogenase: HADH; enoyl-CoA hydratase / long-chain 3-hydroxyacyl-CoA dehydrogenase: HADHA.
(27) (S)-3-Hydroxyhexadecanoyl-CoA <=> trans-Hexadec-2-enoyl-CoA. (S)-3-Hydroxyhexadecanoyl-CoA <=> trans-Hexadec-2-enoyl-CoA + H2O (R04738, EC 4.2.1.17). Catalysed by enoyl-CoA hydratase: ECHS1; enoyl-CoA hydratase / long-chain 3-hydroxyacyl-CoA dehydrogenase: HADHA.
(28) trans-Hexadec-2-enoyl-CoA => Palmitoyl-CoA. Palmitoyl-CoA + NADP+ <=> trans-Hexadec-2-enoyl-CoA + NADPH + H+ (R01278, EC 1.3.1.38). Catalysed by mitochondrial enoyl-[acyl-carrier protein] reductase / trans-2-enoyl-CoA reductase: MECR.

Further reactions
Palmitoyl-CoA => Hexadecanoic acid. Palmitoyl-CoA + H2O <=> CoA + Hexadecanoic acid (R01274, EC 3.1.2.2, 3.1.2.22). Catalysed by palmitoyl-protein thioesterase: PPT1 (141969802); acyl-coenzyme A thioesterase 7: ACOT7 (141969156).
Malonyl-CoA + Very-long-chain acyl-CoA => Very-long-chain 3-oxoacyl-CoA. Very-long-chain acyl-CoA + Malonyl-CoA <=> Very-long-chain 3-oxoacyl-CoA + CO2 + CoA (R10825, EC 2.3.1.199). Catalysed by elongation of very long chain fatty acids protein 5: ELOVL5 (141955979); elongation of very long chain fatty acids protein 4: ELOVL4 (141956032); elongation of very long chain fatty acids protein 7: ELOVL7 (141973469).
Very-long-chain 3-oxoacyl-CoA => Very-long-chain (3R)-3-hydroxyacyl-CoA. Very-long-chain (3R)-3-hydroxyacyl-CoA + NADP+ <=> Very-long-chain 3-oxoacyl-CoA + NADPH + H+ (R10826, EC 1.1.1.330). Catalysed by 17beta-estradiol 17-dehydrogenase / very-long-chain 3-oxoacyl-CoA reductase: HSD17B12 (141961982).
Very-long-chain (3R)-3-hydroxyacyl-CoA => Very-long-chain trans-2,3-dehydroacyl-CoA. Very-long-chain (3R)-3-hydroxyacyl-CoA <=> Very-long-chain trans-2,3-dehydroacyl-CoA + H2O (R10827, EC 4.2.1.134). Catalysed by very-long-chain (3R)-3-hydroxyacyl-CoA dehydratase: HACD1 (141957918), HACD2 (141962319), HACD3 (141965542), HACD4 (141973847).
Long-chain acyl-CoA => Long-chain fatty acid. Long-chain acyl-CoA + H2O <=> Long-chain fatty acid + CoA (R09450, EC 3.1.2.2). Catalysed by acyl-coenzyme A thioesterase 7: ACOT7; acyl-coenzyme A thioesterase MBLAC2: MBLAC2 (141973681).

Modules complete in this genome
Fatty acid elongation in mitochondria (M00085)
